ecModel_batch_improved (Yeast-Species-GEMs, ec_Kluyveromyces_marxianus_GEM): Porphyrin and chlorophyll metabolism
Organism: Kluyveromyces marxianus
14 reactions and 13 genes.

1. glutamyl-tRNA synthetase, EC 6.1.1.17
   ATP + L-glutamate + tRNA(Glu) => AMP + diphosphate + Glu-tRNA(Glu)  (cytoplasm)
   Genes: W0TD23_KLUMD

2. glutamyl-tRNA synthetase, EC 6.1.1.17
   ATP + L-glutamate + tRNA(Glu) => AMP + diphosphate + Glu-tRNA(Glu)  (mitochondrion)
   Genes: W0T9R1_KLUMD

3. 5-aminolevulinate synthase (No1)
   H+ [mitochondrion] + L-glycine [mitochondrion] + succinyl-CoA [mitochondrion] + 0.00042215 prot_W0T8W7 [cytoplasm] => 5-aminolevulinate [mitochondrion] + CO2 [mitochondrion] + CoA [mitochondrion]
   Genes: W0T8W7_KLUMD

4. porphobilinogen synthase (No1)
   2 5-aminolevulinate + 1.7253e-05 prot_W0T6R3 => H+ + 2 H2O + porphobilinogen  (cytoplasm)
   Genes: W0T6R3_KLUMD

5. hydroxymethylbilane synthase, EC 2.5.1.61
   H2O + 4 porphobilinogen => 4 ammonium + preuroporphyrinogen  (cytoplasm)
   Genes: W0TAL0_KLUMD

6. uroporphyrinogen-III synthase, EC 4.2.1.75
   preuroporphyrinogen => H2O + uroporphyrinogen III  (cytoplasm)
   Genes: W0T4H7_KLUMD

7. uroporphyrinogen methyltransferase, EC 2.1.1.107
   2 S-adenosyl-L-methionine + uroporphyrinogen III => H+ + precorrin-2 + 2 S-adenosyl-L-homocysteine  (cytoplasm)
   Genes: W0T805_KLUMD

8. sirohydrochlorin dehydrogenase, EC 1.3.1.76, 4.99.1.4
   NAD + precorrin-2 => H+ + NADH + sirohydrochlorin  (cytoplasm)
   Genes: W0T3A2_KLUMD

9. sirohydrochlorin ferrochetalase, EC 1.3.1.76, 4.99.1.4
   iron(2+) + sirohydrochlorin => 3 H+ + siroheme  (cytoplasm)
   Genes: W0T3A2_KLUMD

10. uroporphyrinogen decarboxylase (uroporphyrinogen III) (No1)
   4 H+ + uroporphyrinogen III + 0.00087627 prot_W0T965 => 4 CO2 + coproporphyrinogen III  (cytoplasm)
   Genes: W0T965_KLUMD

11. coproporphyrinogen oxidase (O2 required), EC 1.3.3.3
   coproporphyrinogen III + 2 H+ + oxygen => 2 CO2 + 2 H2O + protoporphyrinogen  (cytoplasm)
   Genes: W0TDD9_KLUMD

12. protoporphyrinogen oxidase (No1)
   3 oxygen [mitochondrion] + 2 protoporphyrinogen [mitochondrion] + 4.6296e-05 prot_W0TH65 [cytoplasm] => 6 H2O [mitochondrion] + 2 protoporphyrin [mitochondrion]
   Genes: W0TH65_KLUMD

13. ferrochelatase (No1)
   iron(2+) [mitochondrion] + protoporphyrin [mitochondrion] + 0.00092593 prot_W0T997 [cytoplasm] => ferroheme b [mitochondrion] + 2 H+ [mitochondrion]
   Genes: W0T997_KLUMD

14. Heme O synthase (No1)
   farnesyl diphosphate [mitochondrion] + ferroheme b [mitochondrion] + H2O [mitochondrion] + 8.4175e-05 prot_W0T9N5 [cytoplasm] => diphosphate [mitochondrion] + heme o [mitochondrion]
   Genes: W0T9N5_KLUMD

Genes: W0TDD9_KLUMD, W0TD23_KLUMD, W0T9R1_KLUMD, W0TAL0_KLUMD, W0T3A2_KLUMD, W0T805_KLUMD, W0T4H7_KLUMD, W0T8W7_KLUMD, W0T997_KLUMD, W0T9N5_KLUMD, W0T6R3_KLUMD, W0TH65_KLUMD, W0T965_KLUMD